Organism: Parvibaculum lavamentivorans DS-1. Proteins placed by automatic annotation (unreviewed entries).

Sub-pathway: NAD(+) from deamido-NAD(+) (L-Gln route)
Step 1 of 1: NAD(+) synthase (glutamine-hydrolyzing) (EC 6.3.5.1). Genes: nadE (Plav_1103, A7HS41)
  deamido-NAD(+) + L-glutamine + ATP + H2O = L-glutamate + AMP + diphosphate + NAD(+) + H(+) [RHEA:24384]

Sub-pathway: iminoaspartate from L-aspartate (oxidase route)
Step 1 of 1: L-aspartate oxidase (EC 1.4.3.16). Genes: Plav_0733 (A7HR23)
  L-aspartate + O2 = iminosuccinate + H2O2 [RHEA:25876]

Sub-pathway: quinolinate from iminoaspartate
Step 1 of 1: quinolinate synthase (EC 2.5.1.72). Genes: nadA (Plav_0734, A7HR24)
  iminosuccinate + dihydroxyacetone phosphate = quinolinate + phosphate + 2 H2O + H(+) [RHEA:25888]

Sub-pathway: nicotinate D-ribonucleotide from quinolinate
Step 1 of 1: nicotinate-nucleotide diphosphorylase (carboxylating) (EC 2.4.2.19). Genes: Plav_0732 (A7HR22)
  nicotinate beta-D-ribonucleotide + CO2 + diphosphate = quinolinate + 5-phospho-alpha-D-ribose 1-diphosphate + 2 H(+) [RHEA:12733]

Pathway: NAD(+) biosynthesis (cofactor biosynthesis) in Parvibaculum lavamentivorans DS-1.
